# DNA damage response > homologous recombination repair (HR) > Smc5-Smc6 complex > NSE1-NSE3-NSE4 subcomplex

Organism: Salvia bowleyana
Source: MapMan bin assignment (PLAZA 5.0)

DNA damage response > homologous recombination repair (HR) > Smc5-Smc6 complex > NSE1-NSE3-NSE4 subcomplex > Kleisin-like bridging component NSE4 (3):
SalBow2G3639, SalBow6G2044, SalBow6G7134

DNA damage response > homologous recombination repair (HR) > Smc5-Smc6 complex > NSE1-NSE3-NSE4 subcomplex > ubiquitin ligase component NSE1 (1):
- SalBow2G1218

DNA damage response > homologous recombination repair (HR) > Smc5-Smc6 complex > NSE1-NSE3-NSE4 subcomplex > component NSE3 (2):
- SalBow4G2162
- SalBow5G3922

Identifier: 14.3.6.2
Parent bin: DNA damage response > homologous recombination repair (HR) > Smc5-Smc6 complex
Child terms with annotated genes: DNA damage response > homologous recombination repair (HR) > Smc5-Smc6 complex > NSE1-NSE3-NSE4 subcomplex > Kleisin-like bridging component NSE4 (3); DNA damage response > homologous recombination repair (HR) > Smc5-Smc6 complex > NSE1-NSE3-NSE4 subcomplex > ubiquitin ligase component NSE1 (1); DNA damage response > homologous recombination repair (HR) > Smc5-Smc6 complex > NSE1-NSE3-NSE4 subcomplex > component NSE3 (2)
